Galactose metabolism - Pseudorhizobium flavum
KEGG pathway rfv00052
Organism: Pseudorhizobium flavum (Prokaryotes > Bacteria > Alphaproteobacteria > Pseudorhizobium)
Genes are placed on KEGG's reference pathway by orthology. The organism may not use every step.
Only part of this genome's gene assignments is listed here.
Class: Metabolism > Carbohydrate metabolism

## Galactonate degradation, De Ley-Doudoroff pathway, galactonate => glycerate-3P (module M00552, complete in this genome)
1. D-Galactonate => 2-Dehydro-3-deoxy-D-galactonate. D-Galactonate <=> 2-Dehydro-3-deoxy-D-galactonate + H2O (R03033, EC 4.2.1.6). Catalysed by galactonate dehydratase: RFYW14_03594.
2. 2-Dehydro-3-deoxy-D-galactonate => 2-Dehydro-3-deoxy-6-phospho-D-galactonate. ATP + 2-Dehydro-3-deoxy-D-galactonate <=> ADP + 2-Dehydro-3-deoxy-6-phospho-D-galactonate (R03387, EC 2.7.1.58). Catalysed by 2-dehydro-3-deoxygalactonokinase: RFYW14_03591.
3. 2-Dehydro-3-deoxy-6-phospho-D-galactonate => D-Glyceraldehyde 3-phosphate. 2-Dehydro-3-deoxy-6-phospho-D-galactonate <=> Pyruvate + D-Glyceraldehyde 3-phosphate (R01064, EC 4.1.2.21). Catalysed by 2-dehydro-3-deoxyphosphogalactonate aldolase: RFYW14_03592.
4. D-Glyceraldehyde 3-phosphate => 3-Phospho-D-glyceroyl phosphate. D-Glyceraldehyde 3-phosphate + Orthophosphate + NAD+ <=> 3-Phospho-D-glyceroyl phosphate + NADH + H+ (R01061, EC 1.2.1.12, 1.2.1.59). Catalysed by glyceraldehyde 3-phosphate dehydrogenase (phosphorylating): RFYW14_02735; glyceraldehyde-3-phosphate dehydrogenase (NAD(P)+) (phosphorylating): RFYW14_04370, RFYW14_04401. Alternatively: D-Glyceraldehyde 3-phosphate + Orthophosphate + NADP+ <=> 3-Phospho-D-glyceroyl phosphate + NADPH + H+ (R01063, EC 1.2.1.59). Catalysed by glyceraldehyde-3-phosphate dehydrogenase (NAD(P)+) (phosphorylating): RFYW14_04370, RFYW14_04401.
5. 3-Phospho-D-glyceroyl phosphate => 3-Phospho-D-glycerate. ATP + 3-Phospho-D-glycerate <=> ADP + 3-Phospho-D-glyceroyl phosphate (R01512, EC 2.7.2.3). Catalysed by phosphoglycerate kinase: RFYW14_02737.

## UDP-Galf biosynthesis, UDP-Glc => UDP-Galf (module M01004, complete in this genome)
1. UDP-glucose <=> UDP-alpha-D-galactose (R00291, EC 5.1.3.2). Catalysed by UDP-glucose 4-epimerase: RFYW14_00422, RFYW14_02711, RFYW14_03080.
2. UDP-alpha-D-galactose <=> UDP-alpha-D-galactofuranose (R00505, EC 5.4.99.9). Catalysed by UDP-galactopyranose mutase: RFYW14_04563.

## Further reactions
- D-Galactose <=> alpha-D-Galactose (R10619, EC 5.1.3.3). Catalysed by aldose 1-epimerase: RFYW14_03477.
- D-Tagatose 6-phosphate <=> D-Tagatose 1,6-bisphosphate. D-Tagatose 6-phosphate + ATP <=> D-Tagatose 1,6-bisphosphate + ADP (R03236, EC 2.7.1.11). Catalysed by 6-phosphofructokinase 2: RFYW14_03647.
- D-Tagatose 6-phosphate <=> D-Tagatose 1,6-bisphosphate. CTP + D-Tagatose 6-phosphate <=> CDP + D-Tagatose 1,6-bisphosphate (R03237, EC 2.7.1.11). Catalysed by 6-phosphofructokinase 2: RFYW14_03647.
- D-Tagatose 6-phosphate <=> D-Tagatose 1,6-bisphosphate. UTP + D-Tagatose 6-phosphate <=> UDP + D-Tagatose 1,6-bisphosphate (R03238, EC 2.7.1.11). Catalysed by 6-phosphofructokinase 2: RFYW14_03647.
- D-Tagatose 6-phosphate <=> D-Tagatose 1,6-bisphosphate. ITP + D-Tagatose 6-phosphate <=> IDP + D-Tagatose 1,6-bisphosphate (R03239, EC 2.7.1.11). Catalysed by 6-phosphofructokinase 2: RFYW14_03647.
- D-Galactose => D-Galactono-1,4-lactone. D-Galactose + NAD+ <=> D-Galactono-1,4-lactone + NADH + H+ (R01094, EC 1.1.1.48). Catalysed by D-galactose 1-dehydrogenase: RFYW14_02297; galactose dehydrogenase: RFYW14_03590.
- D-Galactose => D-Galactono-1,4-lactone. D-Galactose + NADP+ <=> D-Galactono-1,4-lactone + NADPH + H+ (R01097, EC 1.1.1.120, 1.1.1.48). Catalysed by D-galactose 1-dehydrogenase: RFYW14_02297; galactose dehydrogenase: RFYW14_03590.
- alpha-D-Glucose <=> alpha-D-Glucose 6-phosphate. ATP + alpha-D-Glucose <=> ADP + alpha-D-Glucose 6-phosphate (R01786, EC 2.7.1.2). Catalysed by glucokinase: RFYW14_00106.
- Sucrose => D-Glucose + D-Fructose. Sucrose + H2O <=> D-Fructose + D-Glucose (R00801, EC 3.2.1.10, 3.2.1.20). Catalysed by oligo-1,6-glucosidase: RFYW14_03653; alpha-glucosidase: RFYW14_00541, RFYW14_02454.
- D-Glucose 1-phosphate <=> UDP-glucose. UTP + D-Glucose 1-phosphate <=> Diphosphate + UDP-glucose (R00289, EC 2.7.7.9). Catalysed by UTP--glucose-1-phosphate uridylyltransferase: RFYW14_02821.
- D-Glucose 1-phosphate <=> alpha-D-Glucose 6-phosphate (R00959, EC 5.4.2.2). Catalysed by phosphoglucomutase: RFYW14_02841.

## Modules complete in this genome
- Galactonate degradation, De Ley-Doudoroff pathway, galactonate => glycerate-3P (M00552)
- UDP-Galf biosynthesis, UDP-Glc => UDP-Galf (M01004)
